Target: Wipf1
Organism: Rattus norvegicus (translated from human by orthology)
Identifier: Q6IN36
Protein name: WAS/WASL-interacting protein family member 1

Regulation collected from pathway and interaction resources:
- Phosphorylation at Ser472 by Prkcq [SIGNOR; PMID 12504004]